A KEGG organism pathway
Organism: Paramisgurnus dabryanus (large-scale loach) (Eukaryotes > Animals > Fishes > Cypriniformes)
Derived from the reference map by orthology, which does not show that the pathway is active here.

Interactions and regulation (reference wiring, genes placed by orthology):
  Key: -> activation, -| inhibition, => induced expression, =| repressed expression, --- binding, -+- dissociation, ..> indirect effect, -/- lost interaction, ... state change.
  egfra/135740335 [EGFR] -> shc1
  shc1 -> sos1/sos2
  sos1/sos2 -> kras/135758593 [KRAS]
  kras/135758593 [KRAS] -> braf
  braf --- ywhabl group (ywhabl, ywhabb, ywhaqa, ywhaba, ywhaqb, ywhaz)
  braf phosphorylates map2k1
  map2k1 phosphorylates mapk1/mapk3
  mapk1/mapk3 -| cicb/cica; tle2a group (tle2a, tle2b, tle3b, tle3a); etv6/etv7 (phosphorylation)
  mapk1/mapk3 phosphorylates ets1
  ets1 => prox1a/135750055 [PROX1]
  tle2a group =| nr2e1
  cicb/cica =| nr2e1
  etv6/etv7 =| prox1a/135750055 [PROX1]
  rasa1a -| kras/135758593 [KRAS]
  ros1 -> grb2b; ptpn11a/ptpn11b
  grb2b -> sos1/sos2
  ptpn11a/ptpn11b -> grb2b
  spry2 -| grb2b
  spry2 -> rasa3
  rasa3 -| kras/135758593 [KRAS]
  ppp2cb/ppp2caa/ppp2cab dephosphorylates ksr2 and braf
  ksr2 --- ywhabl group
  cnksr2a/cnksr2b/135732483 [CNKSR2] -> braf
  cnksr2a/cnksr2b/135732483 [CNKSR2] --- samd10a/samd10b/samd12
  ipo7 -> mapk1/mapk3
  xpo1b/xpo1a -| etv6/etv7
  siah1 --- tbl1xr1a/tbl1x/tbl1xr1b
  siah1 -> ube2d2l group (ube2d2l, ube2d1b, ube2d4, ube2d2, ube2d3, ube2d1a)
  135736101 [FRK] phosphorylates dok2
  src phosphorylates dok2
  tec phosphorylates dok2
  rreb1b/rreb1a -| june/jun
  june/jun => bmp4; pfn2b group (pfn2b, pfn2a, pfn1, pfn4); dusp10
  dusp10 -| mapk10 group (mapk10, mapk8b, mapk9, mapk8a) (dephosphorylation)
  mapk10 group phosphorylates june/jun
  mapk10 group -| etv6/etv7 (phosphorylation)
  etv6/etv7 =| bmp4; pfn2b group; dusp10
  rac1a/rac1b/135739479 [RAC1] -> map3k9
  map3k9 phosphorylates map2k7/135746835 [MAP2K7]
  map2k7/135746835 [MAP2K7] phosphorylates mapk10 group
  ppm1bb/ppm1ba -| map3k9; map3k7 (dephosphorylation)
  map3k7 phosphorylates map2k7/135746835 [MAP2K7] and map2k4b/135734292 [MAP2K4]/135768864 [MAP2K4]
  map2k4b/135734292 [MAP2K4]/135768864 [MAP2K4] phosphorylates mapk10 group
  strn/strn4/strn3 --- mapk10 group; map2k7/135746835 [MAP2K7]; june/jun
  cyld3/cyld/cyldl -> traf6
  traf6 --- map3k7
  tab2 --- traf6; map3k7
  bmp4 -> bmpr1ba/bmpr1bb
  bmpr1ba/bmpr1bb ..> mapk14b group (mapk14b, mapk14a, mapk12b, mapk11, mapk13, mapk12a, 135775759 [P38])
  mapk14b group phosphorylates atf2 and mef2aa/mef2ab/135769643 [MEF2A]
  mapk14b group => tbx2b/tbx2a (indirect effect)
  atf2 => duox
  mef2aa/mef2ab/135769643 [MEF2A] => sod2

Genes:
  ets1 (135769808): C-ets-1 [K02678]
  sos1 (135740782): son of sevenless [K03099]
  sos2 (135786772): son of sevenless [K03099]
  traf6 (135778719): TNF receptor-associated factor 6 [K03175; EC 2.3.2.27]
  etv6 (135745754): ETS translocation variant 6/7 [K03211]
  etv7 (135772875): ETS translocation variant 6/7 [K03211]
  rasa1a (135744746): Ras GTPase-activating protein 1 [K04352]
  135740335: epidermal growth factor receptor-like isoform X1 [K04361; EC 2.7.10.1]
  egfra (135750874): (RefSeq) epidermal growth factor receptor isoform X1 [K04361; EC 2.7.10.1]
  grb2b (135734003): growth factor receptor-bound protein 2 [K04364]
  braf (135779167): B-Raf proto-oncogene serine/threonine-protein kinase [K04365; EC 2.7.11.1]
  map2k1 (135769579): mitogen-activated protein kinase kinase 1 [K04368; EC 2.7.12.2]
  mapk1 (135732664): (RefSeq) mitogen-activated protein kinase 1 isoform X1 [K04371; EC 2.7.11.24]
  mapk3 (135758960): (RefSeq) mitogen-activated protein kinase 3 [K04371; EC 2.7.11.24]
  ppp2cb (135753711): serine/threonine-protein phosphatase 2A catalytic subunit beta isoform [K04382; EC 3.1.3.16]
  ppp2caa (135760884): protein phosphatase 2 catalytic subunit alpha a [K04382; EC 3.1.3.16]
  ppp2cab (135776732): serine/threonine-protein phosphatase 2A catalytic subunit alpha isoform [K04382; EC 3.1.3.16]
  rac1a (135734732): (RefSeq) ras-related C3 botulinum toxin substrate 1 [K04392]
  135739479: ras-related C3 botulinum toxin substrate 1-like [K04392]
  rac1b (135745342): (RefSeq) ras-related C3 botulinum toxin substrate 1b [K04392]
  tab2 (135739118): TAK1-binding protein 2 [K04404]
  map3k9 (135786790): mitogen-activated protein kinase kinase kinase 9 [K04417; EC 2.7.11.25]
  map3k5 (135750169): mitogen-activated protein kinase kinase kinase 5 [K04426; EC 2.7.11.25]
  135788946: mitogen-activated protein kinase kinase kinase 5 [K04426; EC 2.7.11.25]
  map3k7 (135738908): mitogen-activated protein kinase kinase kinase 7 [K04427; EC 2.7.11.25]
  map3k4 (135786806): mitogen-activated protein kinase kinase kinase 4 [K04428; EC 2.7.11.25]
  135734292: mitogen-activated protein kinase kinase 4 [K04430; EC 2.7.12.2]
  map2k4b (135739419): mitogen-activated protein kinase kinase 4 [K04430; EC 2.7.12.2]
  135768864: mitogen-activated protein kinase kinase 4 [K04430; EC 2.7.12.2]
  135746835: mitogen-activated protein kinase kinase 7 [K04431; EC 2.7.12.2]
  map2k7 (135785865): mitogen-activated protein kinase kinase 7 [K04431; EC 2.7.12.2]
  mapk10 (135721604): mitogen-activated protein kinase 8/9/10 (c-Jun N-terminal kinase) [K04440; EC 2.7.11.24]
  mapk8b (135734616): mitogen-activated protein kinase 8/9/10 (c-Jun N-terminal kinase) [K04440; EC 2.7.11.24]
  mapk9 (135776672): mitogen-activated protein kinase 8/9/10 (c-Jun N-terminal kinase) [K04440; EC 2.7.11.24]
  mapk8a (135786924): mitogen-activated protein kinase 8/9/10 (c-Jun N-terminal kinase) [K04440; EC 2.7.11.24]
  mapk14b (135719149): p38 MAP kinase [K04441; EC 2.7.11.24]
  mapk14a (135729374): p38 MAP kinase [K04441; EC 2.7.11.24]
  mapk12b (135746995): p38 MAP kinase [K04441; EC 2.7.11.24]
  mapk11 (135746997): p38 MAP kinase [K04441; EC 2.7.11.24]
  mapk13 (135752058): p38 MAP kinase [K04441; EC 2.7.11.24]
  mapk12a (135773704): p38 MAP kinase [K04441; EC 2.7.11.24]
  135775759: p38 MAP kinase [K04441; EC 2.7.11.24]
  june (135732854): transcription factor AP-1 [K04448]
  jun (135739095): transcription factor AP-1 [K04448]
  atf2 (135782729): cyclic AMP-dependent transcription factor ATF-2 [K04450]
  ppm1bb (135720271): (RefSeq) protein phosphatase 1bb isoform X1 [K04461; EC 3.1.3.16]
  ppm1ba (135787183): (RefSeq) protein phosphatase 1B [K04461; EC 3.1.3.16]
  tle2a (135729243): groucho [K04497]
  tle2b (135729273): groucho [K04497]
  tle3b (135749198): groucho [K04497]
  tle3a (135769593): groucho [K04497]
  siah1 (135769562): E3 ubiquitin-protein ligase SIAH1 [K04506; EC 2.3.2.27]
  tbl1xr1a (135719044): transducin (beta)-like 1 [K04508]
  tbl1x (135733645): transducin (beta)-like 1 [K04508]
  tbl1xr1b (135750478): transducin (beta)-like 1 [K04508]
  sod2 (135738743): superoxide dismutase, Fe-Mn family [K04564; EC 1.15.1.1]
  bmp4 (135749063): (RefSeq) bone morphogenetic protein 4 [K04662]
  ros1 (135734068): proto-oncogene tyrosine-protein kinase ROS [K05088; EC 2.7.10.1]
  src (135775181): tyrosine-protein kinase Src [K05704; EC 2.7.10.2]
  pfn2b (135740893): (RefSeq) profilin-2 isoform X1 [K05759]
  pfn2a (135749766): (RefSeq) profilin 2a isoform X1 [K05759]
  pfn1 (135764985): (RefSeq) profilin-1 [K05759]
  pfn4 (135777991): (RefSeq) profilin-4 [K05759]
  shc1 (135743364): SHC-transforming protein 1 [K06279]
  ube2d2l (135719443): ubiquitin-conjugating enzyme E2 D [K06689; EC 2.3.2.23]
  ube2d1b (135720569): ubiquitin-conjugating enzyme E2 D [K06689; EC 2.3.2.23]
  ube2d4 (135729779): ubiquitin-conjugating enzyme E2 D [K06689; EC 2.3.2.23]
  ube2d2 (135762249): ubiquitin-conjugating enzyme E2 D [K06689; EC 2.3.2.23]
  ube2d3 (135787202): ubiquitin-conjugating enzyme E2 D [K06689; EC 2.3.2.23]
  ube2d1a (135787438): ubiquitin-conjugating enzyme E2 D [K06689; EC 2.3.2.23]
  ptpn11a (135745339): (RefSeq) tyrosine-protein phosphatase non-receptor type 11 [K07293; EC 3.1.3.48]
  ptpn11b (135775547): (RefSeq) tyrosine-protein phosphatase non-receptor type 11b isoform X1 [K07293; EC 3.1.3.48]
  tec (135765002): tyrosine-protein kinase Tec [K07364; EC 2.7.10.2]
  135758593: GTPase KRas [K07827]
  kras (135781601): GTPase KRas [K07827]
  nr2e1 (135737813): nuclear receptor subfamily 2 group E member 1 [K08545]
  cyld3 (135743971): ubiquitin carboxyl-terminal hydrolase CYLD [K08601; EC 3.4.19.12]
  cyld (135778894): ubiquitin carboxyl-terminal hydrolase CYLD [K08601; EC 3.4.19.12]
  cyldl (135789102): ubiquitin carboxyl-terminal hydrolase CYLD [K08601; EC 3.4.19.12]
  135736101: fyn-related kinase [K08892; EC 2.7.10.2]
  135769643: myocyte-specific enhancer factor 2A-like [K09260]
  mef2aa (135773523): MADS-box transcription enhancer factor 2A [K09260]
  mef2ab (135783697): MADS-box transcription enhancer factor 2A [K09260]
  tbx2b (135771010): T-box protein 2 [K10176]
  tbx2a (135774174): T-box protein 2 [K10176]
  rasa3 (135735609): Ras GTPase-activating protein 3 [K12380]
  duox (135781571): dual oxidase [K13411; EC 1.6.3.1, 1.11.1.-]
  bmpr1ba (135732746): bone morphogenetic protein receptor type-1B [K13578; EC 2.7.11.30]
  bmpr1bb (135745915): bone morphogenetic protein receptor type-1B [K13578; EC 2.7.11.30]
  xpo1b (135727240): exportin-1 [K14290]
  xpo1a (135785711): exportin-1 [K14290]
  ywhabl (135727698): (RefSeq) tyrosine 3-monooxygenase\/tryptophan 5-monooxygenase activation protein, beta polypeptide like [K16197]
  ywhabb (135729688): (RefSeq) 14-3-3 protein beta\/alpha-B [K16197]
  ywhaqa (135738769): (RefSeq) tyrosine 3-monooxygenase\/tryptophan 5-monooxygenase activation protein, theta polypeptide a [K16197]
  ywhaba (135769997): (RefSeq) 14-3-3 protein beta\/alpha-A [K16197]
  ywhaqb (135778033): (RefSeq) tyrosine 3-monooxygenase\/tryptophan 5-monooxygenase activation protein, theta polypeptide b [K16197]
  ywhaz (135782717): (RefSeq) 14-3-3 protein zeta\/delta [K16197]
  spry2 (135735672): protein sprouty homolog 2 [K17383]
  135732483: connector enhancer of kinase suppressor of Ras 2 [K17536]
  cnksr2a (135740219): connector enhancer of kinase suppressor of Ras 2 [K17536]
  cnksr2b (135776342): connector enhancer of kinase suppressor of Ras 2 [K17536]
  strn (135740740): (RefSeq) striatin isoform X1 [K17608]
  strn4 (135771365): (RefSeq) striatin-4 [K17608]
  strn3 (135777963): (RefSeq) striatin-3 isoform X1 [K17608]
  ksr2 (135732672): kinase suppressor of Ras 2 [K18529; EC 2.7.11.1]
  rreb1b (135766791): ras-responsive element-binding protein 1 [K20210]
  rreb1a (135785372): ras-responsive element-binding protein 1 [K20210]
  135750055: prospero homeobox 1 [K20211]
  prox1a (135778040): prospero homeobox 1 [K20211]
  dusp10 (135738439): (RefSeq) dual specificity protein phosphatase 10 [K20216; EC 3.1.3.16, 3.1.3.48]
  ipo7 (135743741): importin-7 [K20223]
  cicb (135743422): capicua transcriptional repressor [K20225]
  cica (135775888): capicua transcriptional repressor [K20225]
  dok2 (135729603): docking protein 2 [K20234]
  samd10a (135729340): sterile alpha motif domain-containing protein 10/12 [K28209]
  samd10b (135775813): sterile alpha motif domain-containing protein 10/12 [K28209]
  samd12 (135779650): sterile alpha motif domain-containing protein 10/12 [K28209]

This pathway is MAPK signaling pathway - fly - Paramisgurnus dabryanus (large-scale loach).
KEGG pathway pdab04013
Class: Environmental Information Processing > Signal transduction
